NADH dehydrogenase in Pseudomonas aeruginosa PAO1

Genome GCF_000006765.1 (Gammaproteobacteria); 14 of 15 orthologous groups present.

- NuoB, NADH:ubiquinone oxidoreductase 20 kD subunit (chain B) or related Fe-S oxidoreductase (COG0377; EC 7.1.1.2): PA2638 (NP_251328.1, 225 aa)
- NuoD, NADH:ubiquinone oxidoreductase 49 kD subunit (chain D) (COG0649; EC 7.1.1.2): PA2639 (NP_251329.1, 593 aa)
- NuoK, NADH:ubiquinone oxidoreductase subunit 11 or 4L (chain K) (COG0713; EC 7.1.1.2): PA2646 (NP_251336.1, 102 aa)
- NuoA, NADH:ubiquinone oxidoreductase subunit 3 (chain A) (COG0838; EC 7.1.1.2): PA1883 (NP_250574.1, 132 aa), PA2637 (NP_251327.1, 137 aa)
- NuoJ, NADH:ubiquinone oxidoreductase subunit 6 (chain J) (COG0839; EC 7.1.1.2): PA2645 (NP_251335.1, 166 aa)
- NuoC, NADH:ubiquinone oxidoreductase 27 kD subunit (chain C) (COG0852; EC 7.1.1.2): PA2639 (NP_251329.1, 593 aa)
- NuoH, NADH:ubiquinone oxidoreductase subunit 1 (chain H) (COG1005; EC 7.1.1.2): PA2643 (NP_251333.1, 331 aa)
- NuoN, NADH:ubiquinone oxidoreductase subunit 2 (chain N) (COG1007; EC 7.1.1.2): PA2649 (NP_251339.1, 486 aa)
- NuoM, NADH:ubiquinone oxidoreductase subunit 4 (chain M) (COG1008; EC 7.1.1.2): PA2648 (NP_251338.1, 509 aa)
- NuoL, Membrane H+-translocase/NADH:ubiquinone oxidoreductase subunit 5 (chain L)/Multisubunit Na+/H+ antiporter, MnhA subunit (COG1009; EC 7.1.1.2): PA1054 (NP_249745.1, 933 aa), PA2647 (NP_251337.1, 615 aa)
- NuoG, NADH dehydrogenase/NADH:ubiquinone oxidoreductase 75 kD subunit (chain G) (COG1034; EC 7.1.1.2): PA2193 (NP_250883.1, 104 aa), PA2642 (NP_251332.1, 905 aa)
- NuoI, Formate hydrogenlyase subunit 6/NADH:ubiquinone oxidoreductase 23 kD subunit (chain I) (COG1143; EC 7.1.1.2): PA0362 (NP_249053.1, 83 aa), PA2644 (NP_251334.1, 182 aa)
- NuoF, NADH:ubiquinone oxidoreductase, NADH-binding 51 kD subunit (chain F) (COG1894; EC 7.1.1.2): PA2641 (NP_251331.1, 448 aa)
- NuoE, NADH:ubiquinone oxidoreductase 24 kD subunit (chain E) (COG1905; EC 7.1.1.2): PA2640 (NP_251330.1, 166 aa)
Not found in this genome: NDUFA12 (COG3761)
